Regulon: Lj2g3v1890910 targets
Species: Lotus japonicus
Database: PlantRegMap
Method: promoter motif matches that lie in conserved elements or pass the FunTFBS conservation filter

Targets with a functional binding site (FunTFBS) (78):
Lj3g3v1475610, Lj0g3v0276439, Lj3g3v1631790, Lj4g3v2827880, Lj4g3v0913490, Lj1g3v0318790, Lj6g3v0844510, Lj5g3v1998980, Lj2g3v1728900, Lj5g3v1003310, Lj2g3v3224240, Lj3g3v3376160, Lj1g3v3022320, Lj4g3v2296130, Lj0g3v0220289, Lj2g3v1252520, Lj6g3v1826350, Lj3g3v1642280, Lj0g3v0185969, Lj4g3v1107690, Lj0g3v0312069, Lj4g3v1334870, Lj0g3v0133059, Lj1g3v2671450, Lj3g3v2809620,
Lj1g3v4482330, Lj3g3v1642270, Lj1g3v4765110, Lj2g3v2646170, Lj6g3v1918190, Lj3g3v0719960, Lj0g3v0185979, Lj1g3v1932730, Lj2g3v2221860, Lj3g3v0464870, Lj1g3v0489020, Lj2g3v1728910, Lj4g3v1289550, Lj0g3v0106719, Lj2g3v1337460, Lj1g3v4764690, Lj1g3v2582310, Lj1g3v0411260, Lj1g3v1147590, Lj3g3v3376150, Lj2g3v2001580, Lj4g3v1219390, Lj3g3v3386730, Lj0g3v0289369, Lj3g3v2364190,
Lj1g3v3022290, Lj3g3v2172710, Lj0g3v0123349, Lj6g3v0815560, Lj2g3v2538590, Lj6g3v1559320, Lj6g3v0854520, Lj0g3v0269169, Lj4g3v0911410, Lj6g3v1093440, Lj4g3v2604370, Lj3g3v2769480, Lj1g3v0489000, Lj5g3v0175610, Lj5g3v2110830, Lj0g3v0288489, Lj5g3v0746820, Lj1g3v4765120, Lj0g3v0241299, Lj0g3v0264009, Lj3g3v3375760, Lj2g3v2610970, Lj0g3v0233379, Lj2g3v1010180, Lj3g3v3678780,
Lj6g3v0647580, Lj3g3v1061370, Lj4g3v2820240

Targets with a motif in a conserved element (415):
Lj0g3v0003559, Lj0g3v0003579, Lj0g3v0003599, Lj0g3v0003619, Lj0g3v0003629, Lj0g3v0011709, Lj0g3v0011729, Lj0g3v0013669, Lj0g3v0013759, Lj0g3v0047069, Lj0g3v0047999, Lj0g3v0050979, Lj0g3v0051019, Lj0g3v0058379, Lj0g3v0060079, Lj0g3v0060719, Lj0g3v0062569, Lj0g3v0065169, Lj0g3v0075379, Lj0g3v0077219, Lj0g3v0077239, Lj0g3v0079239, Lj0g3v0082729, Lj0g3v0083779, Lj0g3v0085079,
Lj0g3v0085539, Lj0g3v0086109, Lj0g3v0097299, Lj0g3v0099329, Lj0g3v0099909, Lj0g3v0100079, Lj0g3v0106459, Lj0g3v0107249, Lj0g3v0111239, Lj0g3v0112069, Lj0g3v0114109, Lj0g3v0117979, Lj0g3v0117989, Lj0g3v0122849, Lj0g3v0122859, Lj0g3v0132259, Lj0g3v0133049, Lj0g3v0140849, Lj0g3v0142839, Lj0g3v0147629, Lj0g3v0148399, Lj0g3v0149629, Lj0g3v0153229, Lj0g3v0159369, Lj0g3v0159519,
Lj0g3v0166669, Lj0g3v0166689, Lj0g3v0167569, Lj0g3v0175819, Lj0g3v0189859, Lj0g3v0191139, Lj0g3v0199849, Lj0g3v0204389, Lj0g3v0213419, Lj0g3v0217229, Lj0g3v0223069, Lj0g3v0223079, Lj0g3v0227039, Lj0g3v0227049, Lj0g3v0231039, Lj0g3v0247339, Lj0g3v0247989, Lj0g3v0253859, Lj0g3v0260179, Lj0g3v0269599, Lj0g3v0272739, Lj0g3v0274929, Lj0g3v0281679, Lj0g3v0282449, Lj0g3v0284239,
Lj0g3v0287149, Lj0g3v0288829, Lj0g3v0288839, Lj0g3v0289729, Lj0g3v0289739, Lj0g3v0289789, Lj0g3v0291399, Lj0g3v0291689, Lj0g3v0292659, Lj0g3v0292849, Lj0g3v0293149, Lj0g3v0293639, Lj0g3v0294729, Lj0g3v0295759, Lj0g3v0295779, Lj0g3v0296579, Lj0g3v0296829, Lj0g3v0296879, Lj0g3v0299069, Lj0g3v0299199, Lj0g3v0301179, Lj0g3v0301779, Lj0g3v0303049, Lj0g3v0303089, Lj0g3v0303619,
Lj0g3v0303629, Lj0g3v0305289, Lj0g3v0306459, Lj0g3v0306799, Lj0g3v0307499, Lj0g3v0307869, Lj0g3v0308209, Lj0g3v0310919, Lj0g3v0312079, Lj0g3v0313789, Lj0g3v0313799, Lj0g3v0314279, Lj0g3v0315119, Lj0g3v0316389, Lj0g3v0317669, Lj0g3v0318479, Lj0g3v0319359, Lj0g3v0319559, Lj0g3v0320199, Lj0g3v0322139, Lj0g3v0322559, Lj0g3v0323769, Lj0g3v0324539, Lj0g3v0324889, Lj0g3v0325009,
Lj0g3v0325219, Lj0g3v0325229, Lj0g3v0325349, Lj0g3v0325379, Lj0g3v0325429, Lj0g3v0326019, Lj0g3v0326089, Lj0g3v0326109, Lj0g3v0327329, Lj0g3v0327639, Lj0g3v0328169, Lj0g3v0329409, Lj0g3v0330179, Lj0g3v0331679, Lj0g3v0332769, Lj0g3v0332779, Lj0g3v0332789, Lj0g3v0332819, Lj0g3v0332829, Lj0g3v0333269, Lj0g3v0334189, Lj0g3v0334199, Lj0g3v0335099, Lj0g3v0336259, Lj0g3v0336529,
Lj0g3v0336999, Lj0g3v0337029, Lj0g3v0337039, Lj0g3v0337489, Lj0g3v0337769, Lj0g3v0338169, Lj0g3v0338529, Lj0g3v0338649, Lj0g3v0339969, Lj0g3v0340059, Lj0g3v0340069, Lj0g3v0340609, Lj0g3v0340729, Lj0g3v0342649, Lj0g3v0342969, Lj0g3v0343179, Lj0g3v0343199, Lj0g3v0343679, Lj0g3v0343739, Lj0g3v0343959, Lj0g3v0344169, Lj0g3v0346939, Lj0g3v0347289, Lj0g3v0347639, Lj0g3v0347989,
Lj0g3v0348709, Lj0g3v0350689, Lj0g3v0351539, Lj0g3v0351549, Lj0g3v0352359, Lj0g3v0352519, Lj0g3v0352529, Lj0g3v0352549, Lj0g3v0352559, Lj0g3v0353369, Lj0g3v0354539, Lj0g3v0354669, Lj0g3v0355819, Lj0g3v0355859, Lj0g3v0358489, Lj0g3v0358769, Lj0g3v0358779, Lj0g3v0360159, Lj0g3v0360179, Lj0g3v0360189, Lj0g3v0360409, Lj0g3v0361049, Lj0g3v0361059, Lj0g3v0361399, Lj0g3v0361969,
Lj0g3v0361999, Lj0g3v0362089, Lj0g3v0362099, Lj0g3v0362219, Lj0g3v0362439, Lj0g3v0362599, Lj0g3v0362759, Lj0g3v0362909, Lj0g3v0362909.4, Lj0g3v0362909.5, Lj0g3v0363259, Lj0g3v0363769, Lj0g3v0364179, Lj0g3v0364319, Lj1g3v0052540, Lj1g3v0112820, Lj1g3v0112860, Lj1g3v0116660, Lj1g3v0175780, Lj1g3v0318840, Lj1g3v0330940, Lj1g3v0410130, Lj1g3v0410140, Lj1g3v0695030, Lj1g3v0695040,
Lj1g3v0749150, Lj1g3v0826050, Lj1g3v0841430, Lj1g3v0998710, Lj1g3v1147540, Lj1g3v1147550, Lj1g3v1486360, Lj1g3v1731270, Lj1g3v1756730, Lj1g3v1788080, Lj1g3v1809950, Lj1g3v1809960, Lj1g3v1810070, Lj1g3v1965120, Lj1g3v2095520, Lj1g3v2141130, Lj1g3v2254700, Lj1g3v2254710, Lj1g3v2268450, Lj1g3v2280630, Lj1g3v2280650, Lj1g3v2295140, Lj1g3v2295160, Lj1g3v2377980, Lj1g3v2534820,
Lj1g3v2635070, Lj1g3v2808100, Lj1g3v2938400, Lj1g3v3023740, Lj1g3v3024170, Lj1g3v3076180, Lj1g3v3102660, Lj1g3v3182420, Lj1g3v3343880, Lj1g3v3381380, Lj1g3v3641900, Lj1g3v3975580, Lj1g3v4058630, Lj1g3v4081470, Lj1g3v4129300, Lj1g3v4316380, Lj1g3v4317570, Lj1g3v4479110, Lj1g3v4479120, Lj1g3v4483640, Lj1g3v4575250, Lj1g3v4575260, Lj1g3v4668130, Lj1g3v4703030, Lj1g3v4849490,
Lj1g3v4863070, Lj1g3v4864280, Lj1g3v4864310, Lj1g3v5020840, Lj2g3v0345060, Lj2g3v0487980, Lj2g3v0719120, Lj2g3v0766380, Lj2g3v0907500, Lj2g3v1022330, Lj2g3v1022420, Lj2g3v1155200, Lj2g3v1326390, Lj2g3v1374500, Lj2g3v1495070, Lj2g3v1498200, Lj2g3v1509550, Lj2g3v1550030, Lj2g3v1691070, Lj2g3v1705470, Lj2g3v1707580, Lj2g3v1757060, Lj2g3v1757260, Lj2g3v1902120, Lj2g3v1984990,
Lj2g3v2002260, Lj2g3v2002700, Lj2g3v2002860, Lj2g3v2087840, Lj2g3v2088380, Lj2g3v2291670, Lj2g3v2560090, Lj2g3v2866110, Lj2g3v2877220, Lj2g3v2971700, Lj2g3v3034080, Lj3g3v0044310, Lj3g3v0459900, Lj3g3v0460910, Lj3g3v0564980, Lj3g3v0937800, Lj3g3v0966470, Lj3g3v1010900, Lj3g3v1015510, Lj3g3v1296980, Lj3g3v1365900, Lj3g3v1541350, Lj3g3v1680410, Lj3g3v2062690, Lj3g3v2097060,
Lj3g3v2212500.2, Lj3g3v2341000, Lj3g3v2476580, Lj3g3v2838420, Lj3g3v2838540, Lj3g3v2838590, Lj3g3v2987120, Lj3g3v2995640, Lj3g3v3313890, Lj3g3v3527430, Lj3g3v3754400, Lj4g3v0321560, Lj4g3v0409420, Lj4g3v0424250, Lj4g3v0435290, Lj4g3v0586760, Lj4g3v0685320, Lj4g3v0770770, Lj4g3v0938840, Lj4g3v1097300, Lj4g3v1151760, Lj4g3v1273940, Lj4g3v1287400, Lj4g3v1321030, Lj4g3v1327430,
Lj4g3v1332900, Lj4g3v1333680, Lj4g3v1334860, Lj4g3v1389290, Lj4g3v1512520, Lj4g3v1633160, Lj4g3v1969860, Lj4g3v1983350, Lj4g3v2141360, Lj4g3v2172980, Lj4g3v2351040, Lj4g3v2523910, Lj4g3v2728250, Lj4g3v2800420, Lj4g3v2858510, Lj4g3v2895420, Lj4g3v2991200, Lj4g3v3099540, Lj5g3v0123230, Lj5g3v0526340, Lj5g3v0586500, Lj5g3v0780800, Lj5g3v1014710, Lj5g3v1118430, Lj5g3v1303500,
Lj5g3v1497860, Lj5g3v1602290, Lj5g3v1602320, Lj5g3v1815210, Lj5g3v1864520, Lj5g3v1988690, Lj5g3v2029580, Lj5g3v2029660, Lj5g3v2045330, Lj5g3v2045360, Lj5g3v2113420, Lj5g3v2113490, Lj5g3v2193900, Lj5g3v2193910, Lj5g3v2193950, Lj5g3v2237570, Lj5g3v2258540, Lj5g3v2258550, Lj5g3v2258560, Lj5g3v2289040, Lj6g3v0108690, Lj6g3v0390140, Lj6g3v0433940, Lj6g3v0647470, Lj6g3v0693440,
Lj6g3v1211800, Lj6g3v1513600, Lj6g3v1742790, Lj6g3v1886550, Lj6g3v1886560, Lj6g3v1918250, Lj6g3v1934040, Lj6g3v2007160, Lj6g3v2017530, Lj6g3v2218370, Lj6g3v2256790, Ljchlorog3v0003230, Ljchlorog3v0003450, Ljchlorog3v0013190, Ljchlorog3v0013480
